A KEGG organism pathway
Organism: Alicyclobacillus fastidiosus (Prokaryotes > Bacteria > Bacilli > Alicyclobacillus)
The steps and any description are KEGG's general ones. This genome's genes are matched to them by orthology.

Interactions and regulation (reference wiring, genes placed by orthology)
  NZD89_26845 [acrA] binds NZD89_26840 [acrB].

Genes
  NZD89_04755: L,D-transpeptidase family protein [K19236]
  NZD89_26125: L,D-transpeptidase [K19236]
  NZD89_26845: efflux RND transporter periplasmic adaptor subunit [K03585]
  NZD89_26840: efflux RND transporter permease subunit [K18138]

Name of this pathway: Cationic antimicrobial peptide (CAMP) resistance - Alicyclobacillus fastidiosus
KEGG pathway afas01503
Class: Human Diseases > Drug resistance: antimicrobial
